L-cysteine biosynthesis in Antarcticimicrobium luteum

Class: Amino-acid biosynthesis. Proteins placed by automatic annotation (unreviewed entries).

Sub-pathway: L-cysteine from L-serine
Step 1 of 2: serine O-acetyltransferase (EC 2.3.1.30). Genes: cysE (E1832_08180, A0A4R5VCD0)
  L-serine + acetyl-CoA = O-acetyl-L-serine + CoA [RHEA:24560]
